L-histidine degradation into L-glutamate in Salinimonas sediminis

Class: Amino-acid degradation. Proteins placed by automatic annotation (unreviewed entries).

Sub-pathway: N-formimidoyl-L-glutamate from L-histidine
Step 1 of 3: histidine ammonia-lyase (EC 4.3.1.3). Genes: hutH (D0Y50_09030, A0A346NLT7)
  L-histidine = trans-urocanate + NH4(+) [RHEA:21232]
Step 2 of 3: urocanate hydratase (EC 4.2.1.49). Genes: hutU (D0Y50_09025, A0A346NLT6)
  4-imidazolone-5-propanoate = trans-urocanate + H2O [RHEA:13101]
Step 3 of 3: imidazolonepropionase (EC 3.5.2.7). Genes: hutI (D0Y50_09015, A0A346NLT5)
  4-imidazolone-5-propanoate + H2O = N-formimidoyl-L-glutamate [RHEA:23660]

Sub-pathway: L-glutamate from N-formimidoyl-L-glutamate (hydrolase route)
Step 1 of 1: formimidoylglutamase (EC 3.5.3.8). Genes: hutG (D0Y50_09010, A0A346NLT4)
  N-formimidoyl-L-glutamate + H2O = formamide + L-glutamate [RHEA:22492]
